A KEGG organism pathway
Organism: Staphylococcus nepalensis (Prokaryotes > Bacteria > Bacilli > Staphylococcus)
Projected from a reference pathway through KEGG orthologs, so not all of it need apply to this organism.

## Reaction sequence 1
(1) Acetyl-CoA <=> Acetyl phosphate. Acetyl-CoA + Orthophosphate <=> CoA + Acetyl phosphate (R00230, EC 2.3.1.8). Catalysed by phosphate acetyltransferase: BJD96_11940.
(2) Acetyl phosphate <=> Acetate. ATP + Acetate <=> ADP + Acetyl phosphate (R00315, EC 2.7.2.1). Catalysed by acetate kinase: BJD96_05830.

## Further reactions
* Pyruvate <=> Acetyl-CoA. 2 Reduced ferredoxin + Acetyl-CoA + CO2 + 2 H+ <=> 2 Oxidized ferredoxin + Pyruvate + CoA (R01196, EC 1.2.7.11). Catalysed by 2-oxoglutarate/2-oxoacid ferredoxin oxidoreductase subunit alpha: BJD96_08205.
* Pyruvate + Thiamin diphosphate => 2-(alpha-Hydroxyethyl)thiamine diphosphate. Pyruvate + Thiamin diphosphate <=> 2-(alpha-Hydroxyethyl)thiamine diphosphate + CO2 (R00014, EC 1.2.4.1). Catalysed by pyruvate dehydrogenase E1 component subunit alpha: BJD96_09460; pyruvate dehydrogenase E1 component subunit beta: BJD96_09455.
* 2-(alpha-Hydroxyethyl)thiamine diphosphate + Enzyme N6-(lipoyl)lysine <=> [Dihydrolipoyllysine-residue acetyltransferase] S-acetyldihydrolipoyllysine + Thiamin diphosphate (R03270, EC 1.2.4.1). Catalysed by pyruvate dehydrogenase E1 component subunit alpha: BJD96_09460; pyruvate dehydrogenase E1 component subunit beta: BJD96_09455.
* Enzyme N6-(dihydrolipoyl)lysine <=> Enzyme N6-(lipoyl)lysine. Enzyme N6-(dihydrolipoyl)lysine + NAD+ <=> Enzyme N6-(lipoyl)lysine + NADH + H+ (R07618, EC 1.8.1.4). Catalysed by dihydrolipoyl dehydrogenase: BJD96_06760, BJD96_09445.
* Oxaloacetate <=> (S)-Malate. (S)-Malate + NAD+ <=> Oxaloacetate + NADH + H+ (R00342, EC 1.1.1.37). Catalysed by malate dehydrogenase: BJD96_11405.
* Phosphoenolpyruvate => Pyruvate. ATP + Pyruvate <=> ADP + Phosphoenolpyruvate (R00200, EC 2.7.1.40). Catalysed by pyruvate kinase: BJD96_05905.
* Pyruvate => Acetyl phosphate. Pyruvate + Orthophosphate + Oxygen <=> Acetyl phosphate + Hydrogen peroxide + CO2 (R00207, EC 1.2.3.3). Catalysed by pyruvate oxidase: BJD96_02095.
* Acetyl phosphate => Acetate. Acetyl phosphate + H2O <=> Acetate + Orthophosphate (R00317, EC 3.6.1.7). Catalysed by acylphosphatase: BJD96_07275.
* Acetate <=> Acetyl adenylate. ATP + Acetate <=> Diphosphate + Acetyl adenylate (R00316, EC 6.2.1.1). Catalysed by acetyl-CoA synthetase: BJD96_05715, BJD96_13280.
* Acetyl adenylate <=> Acetyl-CoA. Acetyl adenylate + CoA <=> AMP + Acetyl-CoA (R00236, EC 6.2.1.1). Catalysed by acetyl-CoA synthetase: BJD96_05715, BJD96_13280.
* Acetyl-CoA => Acetoacetyl-CoA. 2 Acetyl-CoA <=> CoA + Acetoacetyl-CoA (R00238, EC 2.3.1.9). Catalysed by acetyl-CoA C-acetyltransferase: BJD96_02060, BJD96_12020.
* (S)-Malate <=> Pyruvate. (S)-Malate + NAD+ <=> Pyruvate + CO2 + NADH + H+ (R00214, EC 1.1.1.38). Catalysed by malate dehydrogenase (oxaloacetate-decarboxylating): BJD96_00460, BJD96_05885.
* Pyruvate => Oxaloacetate. ATP + Pyruvate + HCO3- <=> ADP + Orthophosphate + Oxaloacetate (R00344, EC 6.4.1.1). Catalysed by pyruvate carboxylase: BJD96_09365.
* Acetyl-CoA => Malonyl-CoA. ATP + Acetyl-CoA + HCO3- <=> ADP + Orthophosphate + Malonyl-CoA (R00742, EC 6.4.1.2). Catalysed by acetyl-CoA carboxylase, biotin carboxylase subunit: BJD96_06340, BJD96_06715; acetyl-CoA carboxylase carboxyl transferase subunit alpha: BJD96_05895; acetyl-CoA carboxylase carboxyl transferase subunit beta: BJD96_05890; acetyl-CoA carboxylase biotin carboxyl carrier protein: BJD96_06335, BJD96_06710.
* Acetyl-CoA <=> Acetate. Acetyl-CoA + Propanoate <=> Acetate + Propanoyl-CoA (R00928, EC 2.8.3.1). Catalysed by propionate CoA-transferase: BJD96_13690.
* Acetyl-CoA => alpha-Isopropylmalate. alpha-Isopropylmalate + CoA <=> Acetyl-CoA + 3-Methyl-2-oxobutanoic acid + H2O (R01213, EC 2.3.3.13). Catalysed by 2-isopropylmalate synthase: BJD96_04560.
* (R)-Lactate <=> Pyruvate. (R)-Lactate + NAD+ <=> Pyruvate + NADH + H+ (R00704, EC 1.1.1.28). Catalysed by D-lactate dehydrogenase: BJD96_01920.
* Oxaloacetate <=> Phosphoenolpyruvate. ATP + Oxaloacetate <=> ADP + Phosphoenolpyruvate + CO2 (R00341, EC 4.1.1.49). Catalysed by phosphoenolpyruvate carboxykinase (ATP): BJD96_05460.
* Phosphoenolpyruvate => Pyruvate. Nucleoside triphosphate + Pyruvate <=> NDP + Phosphoenolpyruvate (R02320, EC 2.7.1.40). Catalysed by pyruvate kinase: BJD96_05905.
* (S)-Malate <=> Fumarate. (S)-Malate <=> Fumarate + H2O (R01082, EC 4.2.1.2). Catalysed by fumarate hydratase, class II: BJD96_05255.
* (S)-Malate <=> Oxaloacetate. (S)-Malate + FAD <=> Oxaloacetate + FADH2 (R01257, EC 1.1.5.4). Catalysed by malate dehydrogenase (quinone): BJD96_00905, BJD96_03015.
* (S)-Lactate <=> Pyruvate. (S)-Lactate + NAD+ <=> Pyruvate + NADH + H+ (R00703, EC 1.1.1.27). Catalysed by L-lactate dehydrogenase: BJD96_01670, BJD96_05570.
* (S)-Lactate <=> (R)-Lactate (R01450, EC 5.1.2.1). Catalysed by lactate racemase: BJD96_01305.
* Acetaldehyde <=> Acetate. Acetaldehyde + NAD+ + H2O <=> Acetate + NADH + H+ (R00710, EC 1.2.1.3). Catalysed by aldehyde dehydrogenase (NAD+): BJD96_00475, BJD96_04190, BJD96_07405, BJD96_13970.
* Ethanol <=> Acetaldehyde. Ethanol + NAD+ <=> Acetaldehyde + NADH + H+ (R00754, EC 1.1.1.1). Catalysed by S-(hydroxymethyl)glutathione dehydrogenase / alcohol dehydrogenase: BJD96_07430.
* (R)-S-Lactoylglutathione => (R)-Lactate. (R)-S-Lactoylglutathione + H2O <=> Glutathione + (R)-Lactate (R01736, EC 3.1.2.6). Catalysed by hydroxyacylglutathione hydrolase: BJD96_06620.
* Methylglyoxal => Pyruvate. Methylglyoxal + NAD+ + H2O <=> Pyruvate + NADH + H+ (R00203, EC 1.2.1.22). Catalysed by lactaldehyde dehydrogenase / glycolaldehyde dehydrogenase: BJD96_00415, BJD96_02300.
* (S)-Lactaldehyde => (S)-Lactate. (S)-Lactaldehyde + NAD+ + H2O <=> (S)-Lactate + NADH + H+ (R01446, EC 1.2.1.22). Catalysed by lactaldehyde dehydrogenase / glycolaldehyde dehydrogenase: BJD96_00415, BJD96_02300.

## Other genes on the map
* BJD96_10015: hypothetical protein [K29029; EC 5.3.2.2]

## Compounds on the reference map, across all species
Pyruvate; Acetyl-CoA; Acetate; Oxaloacetate; Succinate; Formate; Thiamin diphosphate; Phosphoenolpyruvate; Malonyl-CoA; Acetaldehyde; Fumarate; (S)-Malate; (S)-Lactate; Acetyl phosphate; (R)-Lactate; Acetoacetyl-CoA; (S)-Lactaldehyde; Ethanol; Methylglyoxal; (R)-Lactaldehyde; (R)-2-Hydroxybutane-1,2,4-tricarboxylate; (R)-2-Ethylmalate; alpha-Isopropylmalate; Acetylenedicarboxylate; (R)-S-Lactoylglutathione; 2-Hydroxyethylenedicarboxylate; 2-(alpha-Hydroxyethyl)thiamine diphosphate; Acetyl adenylate; 2-Propylmalate; Enzyme N6-(lipoyl)lysine; Enzyme N6-(dihydrolipoyl)lysine; [Dihydrolipoyllysine-residue acetyltransferase] S-acetyldihydrolipoyllysine

This pathway is Pyruvate metabolism - Staphylococcus nepalensis.
KEGG pathway snl00620
Class: Metabolism > Carbohydrate metabolism

## Modules complete in this genome
* Phosphate acetyltransferase-acetate kinase pathway, acetyl-CoA => acetate (M00579)

## Related pathways
* Glycolysis / Gluconeogenesis; Citrate cycle (TCA cycle); Fatty acid biosynthesis; Alanine, aspartate and glutamate metabolism; Glycine, serine and threonine metabolism; Valine, leucine and isoleucine biosynthesis; Lysine biosynthesis; Glyoxylate and dicarboxylate metabolism; Propanoate metabolism; Butanoate metabolism; Nicotinate and nicotinamide metabolism
